Organism: Rattus norvegicus (translated from human by orthology)
Evidence: text mining, prediction, high-throughput screens or automatic expansion of pathway diagrams; not curated as such by hand

Text-mined or predicted regulation:
- Transcription factors without a cited paper, each regulates transcription of [this gene product]: A0A8I5ZMQ8, Egr1, Esr1, Foxp1, Gata2, Gata3, Hnf4a, Mitf, Prdm14, Tfap2c [PAZAR, DoRothEA confidence D]; A0A8I6AKC1, A6ILF7, Nme2, Sox11 [ReMap, DoRothEA confidence D]; A6IHU9, Foxa1 [PAZAR, ReMap, DoRothEA confidence B]

Target: Cadps2
Identifier: A0A8I6ASE4